A KEGG organism pathway
Organism: Planktomarina temperata (Prokaryotes > Bacteria > Alphaproteobacteria > Planktomarina)
Derived from the reference map by orthology, which does not show that the pathway is active here.

## Reaction sequence 1
1. D-Galactonate => 2-Dehydro-3-deoxy-D-galactonate. D-Galactonate <=> 2-Dehydro-3-deoxy-D-galactonate + H2O (R03033, EC 4.2.1.6). Catalysed by galactonate dehydratase: dgoD (RCA23_c20230).
2. 2-Dehydro-3-deoxy-D-galactonate => 2-Dehydro-3-deoxy-6-phospho-D-galactonate. ATP + 2-Dehydro-3-deoxy-D-galactonate <=> ADP + 2-Dehydro-3-deoxy-6-phospho-D-galactonate (R03387, EC 2.7.1.58). Catalysed by 2-dehydro-3-deoxygalactonokinase: dgoK (RCA23_c01420).
3. 2-Dehydro-3-deoxy-6-phospho-D-galactonate => D-Glyceraldehyde 3-phosphate. 2-Dehydro-3-deoxy-6-phospho-D-galactonate <=> Pyruvate + D-Glyceraldehyde 3-phosphate (R01064, EC 4.1.2.21). Catalysed by 2-dehydro-3-deoxyphosphogalactonate aldolase: dgoA (RCA23_c01410).
4. D-Glyceraldehyde 3-phosphate => 3-Phospho-D-glyceroyl phosphate. D-Glyceraldehyde 3-phosphate + Orthophosphate + NAD+ <=> 3-Phospho-D-glyceroyl phosphate + NADH + H+ (R01061, EC 1.2.1.12). Catalysed by glyceraldehyde 3-phosphate dehydrogenase (phosphorylating): gap1 (RCA23_c03820), gap2 (RCA23_c14690), gap3 (RCA23_c14700).
5. 3-Phospho-D-glyceroyl phosphate => 3-Phospho-D-glycerate. ATP + 3-Phospho-D-glycerate <=> ADP + 3-Phospho-D-glyceroyl phosphate (R01512, EC 2.7.2.3). Catalysed by phosphoglycerate kinase: pgk (RCA23_c17960).

## Reaction sequence 2 (genes listed for only part of it)
1. D-Galactose <=> alpha-D-Galactose (R10619, EC 5.1.3.3). Catalysed by aldose 1-epimerase: galM (RCA23_c01380).
2. alpha-D-Galactose => alpha-D-Galactose 1-phosphate. Reaction R01092. No gene is listed for this step.
3. alpha-D-Galactose 1-phosphate + UDP-glucose <=> UDP-alpha-D-galactose + D-Glucose 1-phosphate. Reaction R00955. No gene is listed for this step.
4. UDP-alpha-D-galactose <=> UDP-glucose. UDP-glucose <=> UDP-alpha-D-galactose (R00291, EC 5.1.3.2). Catalysed by UDP-glucose 4-epimerase: galE (RCA23_c28970).

## Further reactions
  Galactitol => D-Tagatose. Galactitol + NAD+ <=> D-Tagatose + NADH + H+ (R02928, EC 1.1.1.16). Catalysed by galactitol 2-dehydrogenase / sorbitol dehydrogenase: RCA23_c18640.
  D-Galactose => D-Galactono-1,4-lactone. D-Galactose + NAD+ <=> D-Galactono-1,4-lactone + NADH + H+ (R01094, EC 1.1.1.48). Catalysed by galactose dehydrogenase: RCA23_c01430.
  D-Galactose => D-Galactono-1,4-lactone. D-Galactose + NADP+ <=> D-Galactono-1,4-lactone + NADPH + H+ (R01097, EC 1.1.1.120, 1.1.1.48). Catalysed by galactose dehydrogenase: RCA23_c01430.
  alpha-D-Glucose <=> alpha-D-Glucose 6-phosphate. ATP + alpha-D-Glucose <=> ADP + alpha-D-Glucose 6-phosphate (R01786, EC 2.7.1.2). Catalysed by glucokinase: glk (RCA23_c17620).
  Galactan => D-Galactose. Galactan + H2O <=> D-Galactose + Galactan (R01105, EC 3.2.1.23). Catalysed by beta-galactosidase: bgaB (RCA23_c01390).
  alpha-D-Galactosyl-(1->3)-1D-myo-inositol <=> D-Galactose + myo-Inositol. alpha-D-Galactosyl-(1->3)-1D-myo-inositol + H2O <=> myo-Inositol + D-Galactose (R01194, EC 3.2.1.22). Catalysed by alpha-galactosidase: rafA (RCA23_c01440).
  Raffinose => Sucrose. Raffinose + H2O <=> D-Galactose + Sucrose (R01103, EC 3.2.1.22). Catalysed by alpha-galactosidase: rafA.
  Sucrose => D-Glucose + D-Fructose. Sucrose + H2O <=> D-Fructose + D-Glucose (R00801, EC 3.2.1.20). Catalysed by alpha-glucosidase: RCA23_c07330, RCA23_c16430.
  Melibiose => D-Galactose + D-Glucose. Melibiose + H2O <=> D-Galactose + D-Glucose (R01101, EC 3.2.1.22). Catalysed by alpha-galactosidase: rafA.
  Stachyose => D-Galactose + Raffinose. Stachyose + H2O <=> Raffinose + D-Galactose (R03634, EC 3.2.1.22). Catalysed by alpha-galactosidase: rafA.
  D-Gal alpha 1->6D-Gal alpha 1->6D-Glucose => Melibiose + D-Galactose. D-Gal alpha 1->6D-Gal alpha 1->6D-Glucose + H2O <=> D-Galactose + Melibiose (R05549, EC 3.2.1.22). Catalysed by alpha-galactosidase: rafA.
  D-Glucose 1-phosphate <=> UDP-glucose. UTP + D-Glucose 1-phosphate <=> Diphosphate + UDP-glucose (R00289, EC 2.7.7.9). Catalysed by UTP--glucose-1-phosphate uridylyltransferase: galU (RCA23_c30130).
  D-Glucose 1-phosphate <=> alpha-D-Glucose 6-phosphate (R00959, EC 5.4.2.2). Catalysed by phosphoglucomutase: pgm (RCA23_c07320).
  3-beta-D-Galactosyl-sn-glycerol <=> Glycerol + D-Galactose. 3-beta-D-Galactosyl-sn-glycerol + H2O <=> D-Galactose + Glycerol (R01104, EC 3.2.1.22). Catalysed by alpha-galactosidase: rafA.
  Epimelibiose <=> D-Mannose + D-Galactose. Epimelibiose + H2O <=> D-Mannose + D-Galactose (R01329, EC 3.2.1.22). Catalysed by alpha-galactosidase: rafA.
  Melibiitol <=> D-Sorbitol + D-Galactose. Melibiitol + H2O <=> D-Sorbitol + D-Galactose (R02926, EC 3.2.1.22). Catalysed by alpha-galactosidase: rafA.

The pathway described above: Galactose metabolism - Planktomarina temperata
KEGG pathway ptp00052
Class: Metabolism > Carbohydrate metabolism

## Modules complete in this genome
  Galactonate degradation, De Ley-Doudoroff pathway, galactonate => glycerate-3P (M00552)
